Organism: Nitrolancea hollandica Lb. Proteins placed by automatic annotation (unreviewed entries).

Other members. Genes: efp (NITHO_230008, I4EFH5)

Pathway: polypeptide chain elongation (protein biosynthesis) in Nitrolancea hollandica Lb.
